Transport, Inner Membrane in Neptunomonas japonica DSM 18939
Subsystem of EMBL GEMs Neptunomonas japonica DSM 18939, a genome-scale metabolic model of Neptunomonas japonica DSM 18939. It holds 130 reactions and 67 genes.
The model file names no subsystems; reactions are grouped by the subsystem or pathway that their identifiers have in BiGG, VMH, KEGG or MetaCyc, so a group may be only a fragment of its pathway.

1. 1,2 diacylglycerol transport via flipping (periplasm to cytoplasm, n-C12:0) (12DGR120tipp)
   1,2-Diacyl-sn-glycerol (didodecanoyl, n-C12:0) [periplasm] => 1,2-Diacyl-sn-glycerol (didodecanoyl, n-C12:0) [cytosol]

2. 1,2 diacylglycerol transport via flipping (periplasm to cytoplasm, n-C14:0) (12DGR140tipp)
   1,2-Diacyl-sn-glycerol (ditetradecanoyl, n-C14:0) [periplasm] => 1,2-Diacyl-sn-glycerol (ditetradecanoyl, n-C14:0) [cytosol]

3. 1,2 diacylglycerol transport via flipping (periplasm to cytoplasm, n-C14:1) (12DGR141tipp)
   1,2-Diacyl-sn-glycerol (ditetradec-7-enoyl, n-C14:1) [periplasm] => 1,2-Diacyl-sn-glycerol (ditetradec-7-enoyl, n-C14:1) [cytosol]

4. 1,2 diacylglycerol transport via flipping (periplasm to cytoplasm, n-C16:1) (12DGR161tipp)
   1,2-Diacyl-sn-glycerol (dihexadec-9-enoyl, n-C16:1) [periplasm] => 1,2-Diacyl-sn-glycerol (dihexadec-9-enoyl, n-C16:1) [cytosol]

5. 1,2 diacylglycerol transport via flipping (periplasm to cytoplasm, n-C18:0) (12DGR180tipp)
   1,2-Diacyl-sn-glycerol (dioctadecanoyl, n-C18:0) [periplasm] => 1,2-Diacyl-sn-glycerol (dioctadecanoyl, n-C18:0) [cytosol]

6. 1,2 diacylglycerol transport via flipping (periplasm to cytoplasm, n-C18:1) (12DGR181tipp)
   1,2-Diacyl-sn-glycerol (dioctadec-11-enoyl, n-C18:1) [periplasm] => 1,2-Diacyl-sn-glycerol (dioctadec-11-enoyl, n-C18:1) [cytosol]

7. 2-Acyl-sn-glycero-3-phosphoethanolamine (n-C12:0) transporter via facilitated diffusion (periplasm) (2AGPE120tipp)
   2-Acyl-sn-glycero-3-phosphoethanolamine (n-C12:0) [periplasm] => 2-Acyl-sn-glycero-3-phosphoethanolamine (n-C12:0) [cytosol]

8. 2-Acyl-sn-glycero-3-phosphoethanolamine (n-C14:0) transporter via facilitated diffusion (periplasm) (2AGPE140tipp)
   2-Acyl-sn-glycero-3-phosphoethanolamine (n-C14:0) [periplasm] => 2-Acyl-sn-glycero-3-phosphoethanolamine (n-C14:0) [cytosol]

9. 2-Acyl-sn-glycero-3-phosphoethanolamine (n-C14:1) transporter via facilitated diffusion (periplasm) (2AGPE141tipp)
   2-Acyl-sn-glycero-3-phosphoethanolamine (n-C14:1) [periplasm] => 2-Acyl-sn-glycero-3-phosphoethanolamine (n-C14:1) [cytosol]

10. 2-Acyl-sn-glycero-3-phosphoethanolamine (n-C16:1) transporter via facilitated diffusion (periplasm) (2AGPE161tipp)
   2-Acyl-sn-glycero-3-phosphoethanolamine (n-C16:1) [periplasm] => 2-Acyl-sn-glycero-3-phosphoethanolamine (n-C16:1) [cytosol]

11. D Glycerate 2 phosphate phosphate antiporter periplasm (2PGt6pp)
   Phosphate [cytosol] + D-Glycerate 2-phosphate [periplasm] => D-Glycerate 2-phosphate [cytosol] + Phosphate [periplasm]

12. H+/Isovalerate symport (periplasm) (3MBt2pp)
   H+ [periplasm] + 3-Methylbutanoic acid [periplasm] => H+ [cytosol] + 3-Methylbutanoic acid [cytosol]
   Genes: WP_028471182.1

13. Na+/Isovalerate symport (periplasm) (3MBt4pp)
   Sodium [periplasm] + 3-Methylbutanoic acid [periplasm] => Sodium [cytosol] + 3-Methylbutanoic acid [cytosol]
   Genes: WP_028471182.1

14. 3 Phospho D glycerate phosphate antiporter periplasm (3PGt6pp)
   Phosphate [cytosol] + 3-Phospho-D-glycerate [periplasm] => 3-Phospho-D-glycerate [cytosol] + Phosphate [periplasm]

15. 4 hydroxyphenylacetate transport in via proton symport periplasm (4HOXPACt2pp)
   H+ [periplasm] + 4-Hydroxyphenylacetate [periplasm] => H+ [cytosol] + 4-Hydroxyphenylacetate [cytosol]
   Genes: WP_028470982.1

16. 4-hydroxy-L-threonine transport (4HTHRtrpp)
   H+ [periplasm] + 4-Hydroxy-L-threonine [periplasm] <=> 4-Hydroxy-L-threonine [cytosol] + H+ [cytosol]

17. 5-Dehydro-D-gluconate transport via proton symport, reversible (periplasm) (5DGLCNt2rpp)
   5-Dehydro-D-gluconate [periplasm] + H+ [periplasm] <=> 5-Dehydro-D-gluconate [cytosol] + H+ [cytosol]

18. Cisaconitate transport periplasm (ACONCtupp)
   Cis-Aconitate [periplasm] => Cis-Aconitate [cytosol]

19. Acetate reversible transport via proton symport (periplasm) (ACt2rpp)
   Acetate [periplasm] + H+ [periplasm] <=> Acetate [cytosol] + H+ [cytosol]
   Genes: WP_028471182.1

20. Na+/Acetate symport (periplasm) (ACt4pp)
   Acetate [periplasm] + Sodium [periplasm] <=> Acetate [cytosol] + Sodium [cytosol]
   Genes: WP_028471182.1

21. L-alanine transport via ABC system (periplasm) (ALAabcpp)
   ATP [cytosol] + H2O [cytosol] + L-Alanine [periplasm] => ADP [cytosol] + L-Alanine [cytosol] + H+ [cytosol] + Phosphate [cytosol]
   Genes: WP_028469620.1 and WP_028469621.1 and WP_028469622.1 and WP_028469623.1 and WP_084629156.1

22. D-alanyl-D-alanine (DalaDala) transport via ABC system (periplasm) (ALAALAabcpp)
   ATP [cytosol] + H2O [cytosol] + D-Alanyl-D-alanine [periplasm] => ADP [cytosol] + D-Alanyl-D-alanine [cytosol] + H+ [cytosol] + Phosphate [cytosol]
   Genes: WP_028470491.1 and WP_028470492.1 and WP_028470493.1 and WP_028470494.1 and WP_051222149.1

23. L-aspartate transport via ABC system (periplasm) (ASPabcpp), EC 3.6.3.21
   ATP [cytosol] + H2O [cytosol] + L-Aspartate [periplasm] => ADP [cytosol] + L-Aspartate [cytosol] + H+ [cytosol] + Phosphate [cytosol]
   Genes: WP_028471343.1 and WP_028471344.1 and WP_028471345.1 and WP_028471346.1

24. L-aspartate transport in via proton symport (periplasm) (ASPt2pp)
   L-Aspartate [periplasm] + H+ [periplasm] => L-Aspartate [cytosol] + H+ [cytosol]
   Genes: WP_051221578.1

25. Butanol transport via proton symport (periplasm) (BTOHt2rpp)
   H+ [periplasm] + Butanol [periplasm] <=> H+ [cytosol] + Butanol [cytosol]

26. Butyrate transport via proton symport, reversible (periplasm) (BUTt2rpp)
   Butyrate (n-C4:0) [periplasm] + H+ [periplasm] <=> Butyrate (n-C4:0) [cytosol] + H+ [cytosol]
   Genes: WP_028471182.1

27. Butyrate transport via sodium symport (periplasm) (BUTt4pp)
   Butyrate (n-C4:0) [periplasm] + Sodium [periplasm] => Butyrate (n-C4:0) [cytosol] + Sodium [cytosol]
   Genes: WP_028471182.1

28. Catechol transport via diffusion   periplasm (CATECHOLtpp)
   Catechol [periplasm] <=> Catechol [cytosol]

29. L-Cysteinylglycine (Cys-Gly) transport via ABC system (periplasm) (CGLYabcpp)
   ATP [cytosol] + H2O [cytosol] + Cys-Gly [periplasm] => ADP [cytosol] + Cys-Gly [cytosol] + H+ [cytosol] + Phosphate [cytosol]
   Genes: WP_028470491.1 and WP_028470492.1 and WP_028470493.1 and WP_028470494.1 and WP_051222149.1

30. CO2 transporter via diffusion (periplasm) (CO2tpp)
   CO2 [periplasm] <=> CO2 [cytosol]
   Genes: none (spontaneous)

31. L-carnitine transport via ABC system (periplasm) (CRNabcpp)
   ATP [cytosol] + H2O [cytosol] + L-Carnitine [periplasm] => ADP [cytosol] + L-Carnitine [cytosol] + H+ [cytosol] + Phosphate [cytosol]
   Genes: WP_028468889.1 and WP_028468890.1 and WP_028468891.1

32. L-carnitine outward transport (H+ antiport) (CRNt2rpp)
   L-Carnitine [periplasm] + H+ [periplasm] <=> L-Carnitine [cytosol] + H+ [cytosol]

33. D-carnitine transport via ABC system (periplasm) (CRNDabcpp)
   ATP [cytosol] + H2O [cytosol] + D-Carnitine [periplasm] => ADP [cytosol] + D-Carnitine [cytosol] + H+ [cytosol] + Phosphate [cytosol]
   Genes: WP_028468889.1 and WP_028468890.1 and WP_028468891.1

34. D-carnitine outward transport (H+ antiport) (CRNDt2rpp)
   D-Carnitine [periplasm] + H+ [periplasm] <=> D-Carnitine [cytosol] + H+ [cytosol]

35. Crotonobetaine transport via ABC system (periplasm) (CTBTabcpp)
   ATP [cytosol] + H2O [cytosol] + Crotonobetaine [periplasm] => ADP [cytosol] + Crotonobetaine [cytosol] + H+ [cytosol] + Phosphate [cytosol]
   Genes: WP_028468889.1 and WP_028468890.1 and WP_028468891.1

36. Cronobetaine outward transport (H+ antiport) (CTBTt2rpp)
   Crotonobetaine [periplasm] + H+ [periplasm] <=> Crotonobetaine [cytosol] + H+ [cytosol]

37. D-alanine transport in via proton symport (periplasm) (DALAt2pp)
   D-Alanine [periplasm] + H+ [periplasm] => D-Alanine [cytosol] + H+ [cytosol]

38. D-arabinose transport via proton symport (periplasm) (DARBt2rpp)
   H+ [periplasm] + D Arabinose [periplasm] => H+ [cytosol] + D Arabinose [cytosol]

39. Deoxy D ribose transport via proton symport periplasm (DRIBtpp)
   H+ [periplasm] + Deoxyribose [periplasm] <=> H+ [cytosol] + Deoxyribose [cytosol]

40. Ethanol reversible transport via diffusion (periplasm) (ETOHtrpp)
   Ethanol [periplasm] <=> Ethanol [cytosol]
   Genes: none (spontaneous)

41. Fatty-acid--CoA ligase (isobutanoate transport via vectoral Co-A coupling) (FACOAL40It2pp)
   ATP [cytosol] + CoA [cytosol] + H+ [periplasm] + Isobutyrate [periplasm] => AMP [cytosol] + H+ [cytosol] + Diphosphate [cytosol] + Isobutyryl-CoA [cytosol]
   Genes: WP_028471281.1

42. Fatty-acid--CoA ligase (butanoate transport via vectoral Co-A coupling) (FACOAL40t2pp)
   ATP [cytosol] + CoA [cytosol] + Butyrate (n-C4:0) [periplasm] + H+ [periplasm] => AMP [cytosol] + Butanoyl-CoA [cytosol] + H+ [cytosol] + Diphosphate [cytosol]
   Genes: WP_028471281.1

43. Fatty-acid--CoA ligase (isovalerate transport via vectoral Co-A coupling) (FACOAL50It2pp)
   ATP [cytosol] + CoA [cytosol] + H+ [periplasm] + 3-Methylbutanoic acid [periplasm] => AMP [cytosol] + H+ [cytosol] + Diphosphate [cytosol] + Isovaleryl-CoA [cytosol]
   Genes: WP_028471281.1

44. Iron (II) transport via ABC system (GTP) (periplasm) (FE2Gabcpp)
   GTP [cytosol] + H2O [cytosol] + Fe2+ [periplasm] => Fe2+ [cytosol] + GDP [cytosol] + H+ [cytosol] + Phosphate [cytosol]
   Genes: WP_028470285.1

45. Iron (III) transport via ABC system (GTP) (periplasm) (FE3Gabcpp)
   GTP [cytosol] + H2O [cytosol] + Fe3+ [periplasm] => Fe3+ [cytosol] + GDP [cytosol] + H+ [cytosol] + Phosphate [cytosol]
   Genes: WP_028470285.1

46. Formamide transport (FOAMtrpp)
   Formamide [cytosol] <=> Formamide [periplasm]

47. Sn-glycerol-3-phosphoglycerol transport via ABC system (periplasm) (G3PGabcpp)
   ATP [cytosol] + H2O [cytosol] + Glycerophosphoglycerol [periplasm] => ADP [cytosol] + Glycerophosphoglycerol [cytosol] + H+ [cytosol] + Phosphate [cytosol]

48. D-glucuronate transport via proton symport, reversible (periplasm) (GLCURt2rpp)
   D-Glucuronate [periplasm] + H+ [periplasm] <=> D-Glucuronate [cytosol] + H+ [cytosol]

49. L-glutamate transport via ABC system (periplasm) (GLUabcpp), EC 3.6.3.21
   ATP [cytosol] + H2O [cytosol] + L-Glutamate [periplasm] => ADP [cytosol] + L-Glutamate [cytosol] + H+ [cytosol] + Phosphate [cytosol]
   Genes: WP_028471343.1 and WP_028471344.1 and WP_028471345.1 and WP_028471346.1

50. L-glutamate transport via proton symport, reversible (periplasm) (GLUt2rpp)
   L-Glutamate [periplasm] + H+ [periplasm] <=> L-Glutamate [cytosol] + H+ [cytosol]
   Genes: WP_051221578.1

51. Glycine betaine transport via ABC system (periplasm) (GLYBabcpp)
   ATP [cytosol] + H2O [cytosol] + Glycine betaine [periplasm] => ADP [cytosol] + Glycine betaine [cytosol] + H+ [cytosol] + Phosphate [cytosol]
   Genes: WP_028469253.1 and WP_028469254.1 and WP_036551714.1

52. Glycerol transport via channel (periplasm) (GLYCtpp)
   Glycerol [cytosol] <=> Glycerol [periplasm]
   Genes: none (spontaneous)

53. Glutathione export via ABC system (cytoplasm to periplasm) (GTHRDabc2pp)
   ATP [cytosol] + Reduced glutathione [cytosol] + H2O [cytosol] => ADP [cytosol] + H+ [cytosol] + Phosphate [cytosol] + Reduced glutathione [periplasm]
   Genes: WP_028470749.1 or (WP_028468337.1 and WP_051221491.1)

54. Guanine transport via diffusion (periplasm) (GUAtpp)
   Guanine [periplasm] <=> Guanine [cytosol]

55. Bicarbonate transport (Na/HCO3 cotransport periplasme) (H2CO3_NAt_syn)
   Sodium [periplasm] + Bicarbonate [periplasm] => Bicarbonate [cytosol] + Sodium [cytosol]
   Genes: WP_028470201.1

56. H2O transport via diffusion (periplasm) (H2Otpp)
   H2O [periplasm] <=> H2O [cytosol]
   Genes: WP_028469384.1 (can also be spontaneous)

57. H2s transport (periplasm) (H2St1pp)
   Hydrogen sulfide [cytosol] => Hydrogen sulfide [periplasm]
   Genes: none (spontaneous)

58. Hydrogen transport diffusion (periplasm) (H2tpp)
   H2 [periplasm] <=> H2 [cytosol]
   Genes: none (spontaneous)

59. L-histidine transport via ABC system (periplasm) (HISabcpp), EC 3.6.3.21
   ATP [cytosol] + H2O [cytosol] + L-Histidine [periplasm] => ADP [cytosol] + H+ [cytosol] + L-Histidine [cytosol] + Phosphate [cytosol]
   Genes: WP_028471343.1 and WP_028471344.1 and WP_028471345.1 and WP_028471346.1

60. Hypoxanthine transport (periplasm) (HYXNtpp)
   Hypoxanthine [periplasm] <=> Hypoxanthine [cytosol]

61. ICITt kt (ICITt_kt)
   H+ [periplasm] + Isocitrate [periplasm] <=> H+ [cytosol] + Isocitrate [cytosol]

62. L-isoleucine transport via ABC system (periplasm) (ILEabcpp)
   ATP [cytosol] + H2O [cytosol] + L-Isoleucine [periplasm] => ADP [cytosol] + H+ [cytosol] + L-Isoleucine [cytosol] + Phosphate [cytosol]
   Genes: (WP_028471343.1 and WP_028471344.1 and WP_028471345.1 and WP_028471346.1) or (WP_028469620.1 and WP_028469621.1 and WP_028469622.1 and WP_028469623.1 and WP_028469624.1) or (WP_028469620.1 and WP_028469621.1 and WP_028469622.1 and WP_028469623.1 and WP_084629156.1)

63. Isethionate transport via ABC system (periplasm) (ISETACabcpp)
   ATP [cytosol] + H2O [cytosol] + Isethionic acid [periplasm] => ADP [cytosol] + H+ [cytosol] + Isethionic acid [cytosol] + Phosphate [cytosol]
   Genes: WP_028468363.1 and WP_028468364.1 and WP_028468365.1

64. KDO(2)-lipid IV A transport via ABC system (periplasm) (K2L4Aabcpp)
   ATP [cytosol] + H2O [cytosol] + KDO(2)-lipid IV(A) [cytosol] => ADP [cytosol] + H+ [cytosol] + Phosphate [cytosol] + KDO(2)-lipid IV(A) [periplasm]
   Genes: WP_084628980.1 or WP_084629070.1

65. L-leucine transport via ABC system (periplasm) (LEUabcpp)
   ATP [cytosol] + H2O [cytosol] + L-Leucine [periplasm] => ADP [cytosol] + H+ [cytosol] + L-Leucine [cytosol] + Phosphate [cytosol]
   Genes: (WP_028469620.1 and WP_028469621.1 and WP_028469622.1 and WP_028469623.1) or (WP_028471343.1 and WP_028471344.1 and WP_028471345.1 and WP_028471346.1) or (WP_028469620.1 and WP_028469621.1 and WP_028469622.1 and WP_028469623.1 and WP_028469624.1) or (WP_028469620.1 and WP_028469621.1 and WP_028469622.1 and WP_028469623.1 and WP_084629156.1)

66. Methanol reversible transport via diffusion (periplasm) (MEOHtrpp)
   Methanol [periplasm] <=> Methanol [cytosol]
   Genes: none (spontaneous)

67. L-methionine transport via ABC system (periplasm) (METabcpp)
   ATP [cytosol] + H2O [cytosol] + L-Methionine [periplasm] => ADP [cytosol] + H+ [cytosol] + L-Methionine [cytosol] + Phosphate [cytosol]
   Genes: WP_028471343.1 and WP_028471344.1 and WP_028471345.1 and WP_028471346.1

68. Methanesulfonate transport via ABC system (periplasm) (MSO3abcpp)
   ATP [cytosol] + H2O [cytosol] + Methanesulfonate [periplasm] => ADP [cytosol] + H+ [cytosol] + Methanesulfonate [cytosol] + Phosphate [cytosol]
   Genes: WP_028468363.1 and WP_028468364.1 and WP_028468365.1

69. Ammonium transport out via K+ antiport (periplasm) (NH4t4pp)
   Potassium [cytosol] + Ammonium [periplasm] => Ammonium [cytosol] + Potassium [periplasm]
   Genes: WP_028469289.1

70. Nitrate transport in via proton symport (periplasm) (NO3t2pp)
   H+ [periplasm] + Nitrate [periplasm] => H+ [cytosol] + Nitrate [cytosol]
   Genes: WP_051221564.1

71. Oxaloacetate transport via proton symport 2 H  periplasm (OAAt2_2pp)
   2 H+ [periplasm] + Oxaloacetate [periplasm] => 2 H+ [cytosol] + Oxaloacetate [cytosol]

72. Oxalate:Formate antiporter (periplasm) (OXFOt4pp)
   Formate [cytosol] + Oxalate [periplasm] <=> Oxalate [cytosol] + Formate [periplasm]

73. Phosphatidate transport via ABC system (n-C12:0, periplasm) (PA120abcpp)
   ATP [cytosol] + H2O [cytosol] + 1,2-didodecanoyl-sn-glycerol 3-phosphate [cytosol] => ADP [cytosol] + H+ [cytosol] + Phosphate [cytosol] + 1,2-didodecanoyl-sn-glycerol 3-phosphate [periplasm]
   Genes: WP_084628980.1 or WP_084629070.1

74. Phosphatidate transport via ABC system (n-C14:0, periplasm) (PA140abcpp)
   ATP [cytosol] + H2O [cytosol] + 1,2-ditetradecanoyl-sn-glycerol 3-phosphate [cytosol] => ADP [cytosol] + H+ [cytosol] + Phosphate [cytosol] + 1,2-ditetradecanoyl-sn-glycerol 3-phosphate [periplasm]
   Genes: WP_084628980.1 or WP_084629070.1

75. Phosphatidate transport via ABC system (n-C14:1, periplasm) (PA141abcpp)
   ATP [cytosol] + H2O [cytosol] + 1,2-ditetradec-7-enoyl-sn-glycerol 3-phosphate [cytosol] => ADP [cytosol] + H+ [cytosol] + Phosphate [cytosol] + 1,2-ditetradec-7-enoyl-sn-glycerol 3-phosphate [periplasm]
   Genes: WP_084628980.1 or WP_084629070.1

76. Phosphatidate transport via ABC system (n-C16:0, periplasm) (PA160abcpp)
   ATP [cytosol] + H2O [cytosol] + 1,2-dihexadecanoyl-sn-glycerol 3-phosphate [cytosol] => ADP [cytosol] + H+ [cytosol] + Phosphate [cytosol] + 1,2-dihexadecanoyl-sn-glycerol 3-phosphate [periplasm]
   Genes: WP_084628980.1 or WP_084629070.1

77. Phosphatidate transport via ABC system (n-C16:1, periplasm) (PA161abcpp)
   ATP [cytosol] + H2O [cytosol] + 1,2-dihexadec-9-enoyl-sn-glycerol 3-phosphate [cytosol] => ADP [cytosol] + H+ [cytosol] + Phosphate [cytosol] + 1,2-dihexadec-9-enoyl-sn-glycerol 3-phosphate [periplasm]
   Genes: WP_084628980.1 or WP_084629070.1

78. Phosphatidate transport via ABC system (n-C18:0, periplasm) (PA180abcpp)
   ATP [cytosol] + H2O [cytosol] + 1,2-dioctadecanoyl-sn-glycerol 3-phosphate [cytosol] => ADP [cytosol] + H+ [cytosol] + Phosphate [cytosol] + 1,2-dioctadecanoyl-sn-glycerol 3-phosphate [periplasm]
   Genes: WP_084628980.1 or WP_084629070.1

79. Phosphatidate transport via ABC system (n-C18:1, periplasm) (PA181abcpp)
   ATP [cytosol] + H2O [cytosol] + 1,2-dioctadec-11-enoyl-sn-glycerol 3-phosphate [cytosol] => ADP [cytosol] + H+ [cytosol] + Phosphate [cytosol] + 1,2-dioctadec-11-enoyl-sn-glycerol 3-phosphate [periplasm]
   Genes: WP_084628980.1 or WP_084629070.1

80. Phenylacetaldehyde reversible transport via proton symport (periplasm) (PACALDt2rpp)
   H+ [periplasm] + Phenylacetaldehyde [periplasm] <=> H+ [cytosol] + Phenylacetaldehyde [cytosol]

81. Phenylacetic acid transport via sodium symport MSF (PACt3)
   Sodium [periplasm] + Phenylacetic acid [periplasm] <=> Sodium [cytosol] + Phenylacetic acid [cytosol]

82. Phosphatidylethanolamine transport via ABC system (n-C12:0, periplasm) (PE120abcpp)
   ATP [cytosol] + H2O [cytosol] + Phosphatidylethanolamine (didodecanoyl, n-C12:0) [cytosol] => ADP [cytosol] + H+ [cytosol] + Phosphate [cytosol] + Phosphatidylethanolamine (didodecanoyl, n-C12:0) [periplasm]
   Genes: WP_084628980.1 or WP_084629070.1

83. Phosphatidylethanolamine transport via ABC system (n-C14:0, periplasm) (PE140abcpp)
   ATP [cytosol] + H2O [cytosol] + Phosphatidylethanolamine (ditetradecanoyl, n-C14:0) [cytosol] => ADP [cytosol] + H+ [cytosol] + Phosphate [cytosol] + Phosphatidylethanolamine (ditetradecanoyl, n-C14:0) [periplasm]
   Genes: WP_084628980.1 or WP_084629070.1

84. Phosphatidylethanolamine transport via ABC system (n-C14:1, periplasm) (PE141abcpp)
   ATP [cytosol] + H2O [cytosol] + Phosphatidylethanolamine (ditetradec-7-enoyl, n-C14:1) [cytosol] => ADP [cytosol] + H+ [cytosol] + Phosphate [cytosol] + Phosphatidylethanolamine (ditetradec-7-enoyl, n-C14:1) [periplasm]
   Genes: WP_084628980.1 or WP_084629070.1

85. Phosphatidylethanolamine transport via ABC system (n-C16:0, periplasm) (PE160abcpp)
   ATP [cytosol] + H2O [cytosol] + Phosphatidylethanolamine (dihexadecanoyl, n-C16:0) [cytosol] => ADP [cytosol] + H+ [cytosol] + Phosphate [cytosol] + Phosphatidylethanolamine (dihexadecanoyl, n-C16:0) [periplasm]
   Genes: WP_084628980.1 or WP_084629070.1

86. Phosphatidylethanolamine transport via ABC system (n-C16:1, periplasm) (PE161abcpp)
   ATP [cytosol] + H2O [cytosol] + Phosphatidylethanolamine (dihexadec-9enoyl, n-C16:1) [cytosol] => ADP [cytosol] + H+ [cytosol] + Phosphate [cytosol] + Phosphatidylethanolamine (dihexadec-9enoyl, n-C16:1) [periplasm]
   Genes: WP_084628980.1 or WP_084629070.1

87. Phosphatidylethanolamine transport via ABC system (n-C18:0, periplasm) (PE180abcpp)
   ATP [cytosol] + H2O [cytosol] + Phosphatidylethanolamine (dioctadecanoyl, n-C18:0) [cytosol] => ADP [cytosol] + H+ [cytosol] + Phosphate [cytosol] + Phosphatidylethanolamine (dioctadecanoyl, n-C18:0) [periplasm]
   Genes: WP_084628980.1 or WP_084629070.1

88. Phosphatidylethanolamine transport via ABC system (n-C18:1, periplasm) (PE181abcpp)
   ATP [cytosol] + H2O [cytosol] + Phosphatidylethanolamine (dioctadec-11-enoyl, n-C18:1) [cytosol] => ADP [cytosol] + H+ [cytosol] + Phosphate [cytosol] + Phosphatidylethanolamine (dioctadec-11-enoyl, n-C18:1) [periplasm]
   Genes: WP_084628980.1 or WP_084629070.1

89. Phosphatidylglycerol transport via ABC system (n-C12:0, periplasm) (PG120abcpp)
   ATP [cytosol] + H2O [cytosol] + Phosphatidylglycerol (didodecanoyl, n-C12:0) [cytosol] => ADP [cytosol] + H+ [cytosol] + Phosphate [cytosol] + Phosphatidylglycerol (didodecanoyl, n-C12:0) [periplasm]
   Genes: WP_084628980.1 or WP_084629070.1

90. Phosphatidylglycerol transport via ABC system (n-C14:0, periplasm) (PG140abcpp)
   ATP [cytosol] + H2O [cytosol] + Phosphatidylglycerol (ditetradecanoyl, n-C14:0) [cytosol] => ADP [cytosol] + H+ [cytosol] + Phosphate [cytosol] + Phosphatidylglycerol (ditetradecanoyl, n-C14:0) [periplasm]
   Genes: WP_084628980.1 or WP_084629070.1

91. Phosphatidylglycerol transport via ABC system (n-C14:1, periplasm) (PG141abcpp)
   ATP [cytosol] + H2O [cytosol] + Phosphatidylglycerol (ditetradec-7-enoyl, n-C14:1) [cytosol] => ADP [cytosol] + H+ [cytosol] + Phosphate [cytosol] + Phosphatidylglycerol (ditetradec-7-enoyl, n-C14:1) [periplasm]
   Genes: WP_084628980.1 or WP_084629070.1

92. Phosphatidylglycerol transport via ABC system (n-C16:0, periplasm) (PG160abcpp)
   ATP [cytosol] + H2O [cytosol] + Phosphatidylglycerol (dihexadecanoyl, n-C16:0) [cytosol] => ADP [cytosol] + H+ [cytosol] + Phosphate [cytosol] + Phosphatidylglycerol (dihexadecanoyl, n-C16:0) [periplasm]
   Genes: WP_084628980.1 or WP_084629070.1

93. Phosphatidylglycerol transport via ABC system (n-C16:1, periplasm) (PG161abcpp)
   ATP [cytosol] + H2O [cytosol] + Phosphatidylglycerol (dihexadec-9-enoyl, n-C16:1) [cytosol] => ADP [cytosol] + H+ [cytosol] + Phosphate [cytosol] + Phosphatidylglycerol (dihexadec-9-enoyl, n-C16:1) [periplasm]
   Genes: WP_084628980.1 or WP_084629070.1

94. Phosphatidylglycerol transport via ABC system (n-C18:0, periplasm) (PG180abcpp)
   ATP [cytosol] + H2O [cytosol] + Phosphatidylglycerol (dioctadecanoyl, n-C18:0) [cytosol] => ADP [cytosol] + H+ [cytosol] + Phosphate [cytosol] + Phosphatidylglycerol (dioctadecanoyl, n-C18:0) [periplasm]
   Genes: WP_084628980.1 or WP_084629070.1

95. Phosphatidylglycerol transport via ABC system (n-C18:1, periplasm) (PG181abcpp)
   ATP [cytosol] + H2O [cytosol] + Phosphatidylglycerol (dioctadec-11-enoyl, n-C18:1) [cytosol] => ADP [cytosol] + H+ [cytosol] + Phosphate [cytosol] + Phosphatidylglycerol (dioctadec-11-enoyl, n-C18:1) [periplasm]
   Genes: WP_084628980.1 or WP_084629070.1

96. Phosphatidylglycerophosphate transport via ABC system (n-C12:0, periplasm) (PGP120abcpp)
   ATP [cytosol] + H2O [cytosol] + Phosphatidylglycerophosphate (didodecanoyl, n-C12:0) [cytosol] => ADP [cytosol] + H+ [cytosol] + Phosphate [cytosol] + Phosphatidylglycerophosphate (didodecanoyl, n-C12:0) [periplasm]
   Genes: WP_084628980.1 or WP_084629070.1

97. Phosphatidylglycerophosphate transport via ABC system (n-C14:0, periplasm) (PGP140abcpp)
   ATP [cytosol] + H2O [cytosol] + Phosphatidylglycerophosphate (ditetradecanoyl, n-C14:0) [cytosol] => ADP [cytosol] + H+ [cytosol] + Phosphate [cytosol] + Phosphatidylglycerophosphate (ditetradecanoyl, n-C14:0) [periplasm]
   Genes: WP_084628980.1 or WP_084629070.1

98. Phosphatidylglycerophosphate transport via ABC system (n-C14:1, periplasm) (PGP141abcpp)
   ATP [cytosol] + H2O [cytosol] + Phosphatidylglycerophosphate (ditetradec-7-enoyl, n-C14:1) [cytosol] => ADP [cytosol] + H+ [cytosol] + Phosphate [cytosol] + Phosphatidylglycerophosphate (ditetradec-7-enoyl, n-C14:1) [periplasm]
   Genes: WP_084628980.1 or WP_084629070.1

99. Phosphatidylglycerophosphate transport via ABC system (n-C16:0, periplasm) (PGP160abcpp)
   ATP [cytosol] + H2O [cytosol] + Phosphatidylglycerophosphate (dihexadecanoyl, n-C16:0) [cytosol] => ADP [cytosol] + H+ [cytosol] + Phosphate [cytosol] + Phosphatidylglycerophosphate (dihexadecanoyl, n-C16:0) [periplasm]
   Genes: WP_084628980.1 or WP_084629070.1

100. Phosphatidylglycerophosphate transport via ABC system (n-C16:1, periplasm) (PGP161abcpp)
   ATP [cytosol] + H2O [cytosol] + Phosphatidylglycerophosphate (dihexadec-9-enoyl, n-C16:1) [cytosol] => ADP [cytosol] + H+ [cytosol] + Phosphate [cytosol] + Phosphatidylglycerophosphate (dihexadec-9-enoyl, n-C16:1) [periplasm]
   Genes: WP_084628980.1 or WP_084629070.1

101. Phosphatidylglycerophosphate transport via ABC system (n-C18:0, periplasm) (PGP180abcpp)
   ATP [cytosol] + H2O [cytosol] + Phosphatidylglycerophosphate (dioctadecanoyl, n-C18:0) [cytosol] => ADP [cytosol] + H+ [cytosol] + Phosphate [cytosol] + Phosphatidylglycerophosphate (dioctadecanoyl, n-C18:0) [periplasm]
   Genes: WP_084628980.1 or WP_084629070.1

102. Phosphatidylglycerophosphate transport via ABC system (n-C18:1, periplasm) (PGP181abcpp)
   ATP [cytosol] + H2O [cytosol] + Phosphatidylglycerophosphate (dioctadec-11-enoyl, n-C18:1) [cytosol] => ADP [cytosol] + H+ [cytosol] + Phosphate [cytosol] + Phosphatidylglycerophosphate (dioctadec-11-enoyl, n-C18:1) [periplasm]
   Genes: WP_084628980.1 or WP_084629070.1

103. Phosphate transport in via three Na+ symporter (periplasm) (PIt7ipp)
   3 Sodium [periplasm] + Phosphate [periplasm] => 3 Sodium [cytosol] + Phosphate [cytosol]
   Genes: WP_028469707.1

104. H+/Propionate symporter (periplasm) (PPAt2pp)
   H+ [periplasm] + Propionate (n-C3:0) [periplasm] => H+ [cytosol] + Propionate (n-C3:0) [cytosol]
   Genes: WP_028471182.1

105. Na+/Propionate symporter (periplasm) (PPAt4pp)
   Sodium [periplasm] + Propionate (n-C3:0) [periplasm] => Sodium [cytosol] + Propionate (n-C3:0) [cytosol]
   Genes: WP_028467909.1 or WP_028471182.1

106. Propanol transport in via proton symport (periplasm) (PPOHt2pp)
   H+ [periplasm] + 1-Propanol [periplasm] => H+ [cytosol] + 1-Propanol [cytosol]

107. 3-phenylpropionate transport via proton symport, reversible (periplasm) (PPPNt2rpp)
   H+ [periplasm] + Phenylpropanoate [periplasm] <=> H+ [cytosol] + Phenylpropanoate [cytosol]
   Genes: WP_028468948.1

108. L-proline transport via ABC system (periplasm) (PROabcpp)
   ATP [cytosol] + H2O [cytosol] + L-Proline [periplasm] => ADP [cytosol] + H+ [cytosol] + Phosphate [cytosol] + L-Proline [cytosol]
   Genes: (WP_028468889.1 and WP_028468890.1 and WP_028468891.1) or (WP_028469253.1 and WP_028469254.1 and WP_036551714.1) or (WP_028471343.1 and WP_028471344.1 and WP_028471345.1 and WP_028471346.1)

109. L-Prolinylglycine (Pro-Gly) transport via ABC system (periplasm) (PROGLYabcpp)
   ATP [cytosol] + H2O [cytosol] + L-Prolinylglycine [periplasm] => ADP [cytosol] + H+ [cytosol] + Phosphate [cytosol] + L-Prolinylglycine [cytosol]
   Genes: WP_028470491.1 and WP_028470492.1 and WP_028470493.1 and WP_028470494.1 and WP_051222149.1

110. Na+/Proline-L symporter (periplasm) (PROt4pp)
   Sodium [periplasm] + L-Proline [periplasm] => Sodium [cytosol] + L-Proline [cytosol]
   Genes: WP_028467909.1

111. Putrescine transport via ABC system (periplasm) (PTRCabcpp), EC 3.6.3.31
   ATP [cytosol] + H2O [cytosol] + Putrescine [periplasm] => ADP [cytosol] + H+ [cytosol] + Phosphate [cytosol] + Putrescine [cytosol]
   Genes: WP_051221389.1 or (WP_028467956.1 and WP_028467958.1 and WP_051221387.1 and WP_051221389.1) or (WP_028469582.1 and WP_028469583.1 and WP_028469584.1 and WP_028471095.1) or (WP_028469582.1 and WP_028469583.1 and WP_028469584.1 and WP_028471098.1)

112. Pyruvate reversible transport via proton symport (periplasm) (PYRt2rpp)
   H+ [periplasm] + Pyruvate [periplasm] <=> H+ [cytosol] + Pyruvate [cytosol]
   Genes: WP_028471182.1

113. Pyruvate transport via sodium symport (PYRt4pp)
   Sodium [periplasm] + Pyruvate [periplasm] => Sodium [cytosol] + Pyruvate [cytosol]
   Genes: WP_028471182.1

114. Salmochelin S4 transport via ABC system periplasm (SALCHS4abcpp)
   ATP [cytosol] + H2O [cytosol] + Salmochelin-S4 [cytosol] => ADP [cytosol] + H+ [cytosol] + Phosphate [cytosol] + Salmochelin-S4 [periplasm]

115. Sulfite transport via ABC system (periplasm) (SO3abcpp)
   ATP [cytosol] + H2O [cytosol] + Sulfite [periplasm] => ADP [cytosol] + H+ [cytosol] + Phosphate [cytosol] + Sulfite [cytosol]

116. Spermidine transport via ABC system (periplasm) (SPMDabcpp), EC 3.6.3.31
   ATP [cytosol] + H2O [cytosol] + Spermidine [periplasm] => ADP [cytosol] + H+ [cytosol] + Phosphate [cytosol] + Spermidine [cytosol]
   Genes: WP_028467956.1 and WP_028467958.1 and WP_051221387.1 and WP_051221389.1

117. Taurine transport via ABC system (periplasm) (TAURabcpp), EC 3.6.3.36
   ATP [cytosol] + H2O [cytosol] + Taurine [periplasm] => ADP [cytosol] + H+ [cytosol] + Phosphate [cytosol] + Taurine [cytosol]
   Genes: WP_028468363.1 and WP_028468364.1 and WP_028468365.1

118. L-threonine transport via ABC system (periplasm) (THRabcpp)
   ATP [cytosol] + H2O [cytosol] + L-Threonine [periplasm] => ADP [cytosol] + H+ [cytosol] + Phosphate [cytosol] + L-Threonine [cytosol]
   Genes: (WP_028469620.1 and WP_028469621.1 and WP_028469622.1 and WP_028469623.1 and WP_028469624.1) or (WP_028469620.1 and WP_028469621.1 and WP_028469622.1 and WP_028469623.1 and WP_084629156.1)

119. Toluene transport via diffusion (TOLtpp)
   Toluene [periplasm] <=> Toluene [cytosol]

120. L-tyrosine reversible transport via proton symport (periplasm) (TYRt2rpp)
   H+ [periplasm] + L-Tyrosine [periplasm] <=> H+ [cytosol] + L-Tyrosine [cytosol]
   Genes: WP_051221900.1

121. L-valine transport via ABC system (periplasm) (VALabcpp)
   ATP [cytosol] + H2O [cytosol] + L-Valine [periplasm] => ADP [cytosol] + H+ [cytosol] + Phosphate [cytosol] + L-Valine [cytosol]
   Genes: (WP_028471343.1 and WP_028471344.1 and WP_028471345.1 and WP_028471346.1) or (WP_028469620.1 and WP_028469621.1 and WP_028469622.1 and WP_028469623.1 and WP_028469624.1) or (WP_028469620.1 and WP_028469621.1 and WP_028469622.1 and WP_028469623.1 and WP_084629156.1)

122. L-arginine transport via ABC system (periplasm) (ARGabcpp), EC 3.6.3.21
   ATP [cytosol] + H2O [cytosol] + L-Arginine [periplasm] => ADP [cytosol] + L-Arginine [cytosol] + H+ [cytosol] + Phosphate [cytosol]
   Genes: WP_028471343.1 and WP_028471344.1 and WP_028471345.1 and WP_028471346.1

123. L-arginine transport out via proton antiport (cytoplasm to periplasm) (ARGt3pp)
   L-Arginine [cytosol] + H+ [periplasm] => H+ [cytosol] + L-Arginine [periplasm]
   Genes: WP_028470308.1

124. L-cysteine export via ABC system (cytoplasm to periplasm) (CYSabc2pp), EC 3.6.3.21
   ATP [cytosol] + L-Cysteine [cytosol] + H2O [cytosol] => ADP [cytosol] + H+ [cytosol] + Phosphate [cytosol] + L-Cysteine [periplasm]
   Genes: WP_028468337.1 and WP_051221491.1

125. L-cysteine uptake via ABC system (periplasm) (CYSabcpp), EC 3.6.3.21
   ATP [cytosol] + H2O [cytosol] + L-Cysteine [periplasm] => ADP [cytosol] + L-Cysteine [cytosol] + H+ [cytosol] + Phosphate [cytosol]

126. L-cysteine export via facilitated transport (CYStpp)
   L-Cysteine [cytosol] => L-Cysteine [periplasm]
   Genes: WP_028469429.1 or WP_028469432.1

127. Indole transport via proton symport, irreversible (periplasm) (INDOLEt2pp)
   H+ [cytosol] + Indole [cytosol] => H+ [periplasm] + Indole [periplasm]
   Genes: WP_051221556.1 or (WP_028468620.1 and WP_028469083.1) or (WP_028468620.1 and WP_051221556.1) or (WP_028468620.1 and WP_028469083.1 and WP_028471335.1)

128. Indole transport via proton symport, reversible (periplasm) (INDOLEt2rpp)
   H+ [periplasm] + Indole [periplasm] <=> H+ [cytosol] + Indole [cytosol]

129. L-lysine transport via ABC system (periplasm) (LYSabcpp), EC 3.6.3.21
   ATP [cytosol] + H2O [cytosol] + L-Lysine [periplasm] => ADP [cytosol] + H+ [cytosol] + L-Lysine [cytosol] + Phosphate [cytosol]
   Genes: (WP_028467903.1 and WP_028469494.1 and WP_028469495.1 and WP_028470519.1) or (WP_028468471.1 and WP_028468472.1 and WP_028468473.1 and WP_028468474.1)

130. L-lysine transport out via proton antiport (cytoplasm to periplasm) (LYSt3pp)
   L-Lysine [cytosol] + H+ [periplasm] => H+ [cytosol] + L-Lysine [periplasm]
   Genes: WP_028470308.1 or WP_028470724.1

Genes: WP_028471182.1, WP_028470982.1, WP_028469620.1, WP_028469621.1, WP_028469622.1, WP_028469623.1, WP_084629156.1, WP_028470491.1, WP_028470492.1, WP_028470493.1, WP_028470494.1, WP_051222149.1, WP_028471343.1, WP_028471344.1, WP_028471345.1, WP_028471346.1, WP_028470308.1, WP_051221578.1, WP_028468889.1, WP_028468890.1, WP_028468891.1, WP_028468337.1, WP_051221491.1, WP_028469429.1, WP_028469432.1, WP_028471281.1, WP_028470285.1, WP_028469253.1, WP_028469254.1, WP_036551714.1, WP_028470749.1, WP_028470201.1, WP_028469384.1, WP_028469624.1, WP_051221556.1, WP_028468620.1, WP_028469083.1, WP_028471335.1, WP_028468363.1, WP_028468364.1, WP_028468365.1, WP_084628980.1, WP_084629070.1, WP_028467903.1, WP_028469494.1, WP_028469495.1, WP_028470519.1, WP_028468471.1, WP_028468472.1, WP_028468473.1, WP_028468474.1, WP_028470724.1, WP_028469289.1, WP_051221564.1, WP_028469707.1, WP_028467909.1, WP_028468948.1, WP_051221389.1, WP_028467956.1, WP_028467958.1, WP_051221387.1, WP_028469582.1, WP_028469583.1, WP_028469584.1, WP_028471095.1, WP_028471098.1, WP_051221900.1